# Polyketide sugar unit biosynthesis - Actinoalloteichus sp. GBA129-24
KEGG pathway acti00523
Organism: Actinoalloteichus sp. GBA129-24 (Prokaryotes > Bacteria > Actinomycetota > Actinoalloteichus)
Projected from a reference pathway through KEGG orthologs, so not all of it need apply to this organism.
Class: Metabolism > Metabolism of terpenoids and polyketides

[dTDP-L-Rha biosynthesis, Glc-1P => dTDP-L-Rha (module M00793, complete in this genome)]
1. D-Glucose 1-phosphate => dTDP-glucose. dTTP + D-Glucose 1-phosphate <=> Diphosphate + dTDP-glucose (R02328, EC 2.7.7.24). Catalysed by glucose-1-phosphate thymidylyltransferase: UA75_02755.
2. dTDP-glucose => dTDP-4-oxo-6-deoxy-D-glucose. dTDP-glucose <=> dTDP-4-oxo-6-deoxy-D-glucose + H2O (R06513, EC 4.2.1.46). Catalysed by dTDP-glucose 4,6-dehydratase: UA75_10370, UA75_27275.
3. dTDP-4-oxo-6-deoxy-D-glucose <=> dTDP-4-dehydro-beta-L-rhamnose (R06514, EC 5.1.3.13). Catalysed by dTDP-4-dehydrorhamnose 3,5-epimerase: UA75_29345.
4. dTDP-4-dehydro-beta-L-rhamnose => dTDP-L-rhamnose. dTDP-L-rhamnose + NADP+ <=> dTDP-4-dehydro-beta-L-rhamnose + NADPH + H+ (R02777, EC 1.1.1.133). Catalysed by dTDP-4-dehydrorhamnose reductase: UA75_27270.

[dTDP-L-oleandrose biosynthesis (module M00799, partly present)]
1. dTDP-4-oxo-6-deoxy-D-glucose => dTDP-3,4-dioxo-2,6-dideoxy-D-glucose. dTDP-4-oxo-6-deoxy-D-glucose <=> dTDP-3,4-dioxo-2,6-dideoxy-D-glucose + H2O (R05518, EC 4.2.1.159). Catalysed by dTDP-4-dehydro-6-deoxy-alpha-D-glucopyranose 2,3-dehydratase: UA75_05675, UA75_16845.
2. dTDP-3,4-dioxo-2,6-dideoxy-D-glucose => dTDP-4-oxo-2,6-dideoxy-D-allose. dTDP-3,4-dioxo-2,6-dideoxy-D-glucose + NADPH + H+ <=> dTDP-4-oxo-2,6-dideoxy-D-allose + NADP+ (R11051, EC 1.1.1.-). Catalysed by NDP-hexose C3-ketoreductase / dTDP-4-oxo-2-deoxy-alpha-D-pentos-2-ene 2,3-reductase: UA75_16850.
3. dTDP-4-oxo-2,6-dideoxy-D-allose <=> dTDP-4-oxo-2,6-dideoxy-L-mannose (R06433, EC 5.1.3.-). Catalysed by 5-epimerase: UA75_05670, UA75_16855.
4. dTDP-4-oxo-2,6-dideoxy-L-mannose => dTDP-3-O-methyl-4-oxo-2,6-dideoxy-L-mannose. S-Adenosyl-L-methionine + dTDP-4-oxo-2,6-dideoxy-L-mannose <=> S-Adenosyl-L-homocysteine + dTDP-3-O-methyl-4-oxo-2,6-dideoxy-L-mannose (R11041, EC 2.1.1.-). Catalysed by 3-O-methyltransferase: UA75_16840.
5. dTDP-3-O-methyl-4-oxo-2,6-dideoxy-L-mannose => dTDP-L-oleandrose. Reaction R11042. No gene is listed for this step.

[dTDP-L-megosamine biosynthesis (module M00800, partly present)]
1. dTDP-4-oxo-6-deoxy-D-glucose => dTDP-3,4-dioxo-2,6-dideoxy-D-glucose. Reaction R05518 (UA75_05675, UA75_16845), as in step 1 of module M00799.
2. dTDP-3,4-dioxo-2,6-dideoxy-D-glucose => dTDP-3-amino-2,3,6-trideoxy-4-keto-D-glucose. dTDP-3,4-dioxo-2,6-dideoxy-D-glucose + L-Glutamate <=> dTDP-3-amino-2,3,6-trideoxy-4-keto-D-glucose + 2-Oxoglutarate (R06631, EC 2.6.1.-). Catalysed by dTDP-3-amino-2,3,6-trideoxy-4-keto-D-glucose/dTDP-3-amino-3,4,6-trideoxy-alpha-D-glucose/dTDP-2,6-dideoxy-D-kanosamine transaminase: UA75_05680.
3. dTDP-3-amino-2,3,6-trideoxy-4-keto-D-glucose => dTDP-3-N,N-dimethylamino-2,3,6-trideoxy-4-keto-D-glucose. Reaction R11045. No gene is listed for this step.
4. dTDP-3-N,N-dimethylamino-2,3,6-trideoxy-4-keto-D-glucose <=> dTDP-3-N,N-dimethylamino-4-oxo-2,3,6-trideoxy-L-allose (R11046, EC 5.1.3.-). Catalysed by 5-epimerase: UA75_05670, UA75_16855.
5. dTDP-3-N,N-dimethylamino-4-oxo-2,3,6-trideoxy-L-allose => dTDP-L-megosamine. Reaction R11047. No gene is listed for this step.

[dTDP-D-desosamine biosynthesis (module M00797, partly present)]
1. dTDP-4-oxo-6-deoxy-D-glucose => dTDP-4-amino-4,6-dideoxy-D-glucose. Reaction R02773. No gene is listed for this step.
2. dTDP-4-amino-4,6-dideoxy-D-glucose => dTDP-3-oxo-4,6-dideoxy-D-glucose. Reaction R08583. No gene is listed for this step.
3. dTDP-3-oxo-4,6-dideoxy-D-glucose => dTDP-3-amino-3,4,6-trideoxy-D-glucose. dTDP-3-oxo-4,6-dideoxy-D-glucose + L-Glutamate <=> dTDP-3-amino-3,4,6-trideoxy-D-glucose + 2-Oxoglutarate (R06426, EC 2.6.1.106). Catalysed by dTDP-3-amino-3,4,6-trideoxy-alpha-D-glucose transaminase: UA75_17820; dTDP-3-amino-2,3,6-trideoxy-4-keto-D-glucose/dTDP-3-amino-3,4,6-trideoxy-alpha-D-glucose/dTDP-2,6-dideoxy-D-kanosamine transaminase: UA75_05680.
4. dTDP-3-amino-3,4,6-trideoxy-D-glucose => dTDP-D-desosamine. dTDP-3-amino-3,4,6-trideoxy-D-glucose + 2 S-Adenosyl-L-methionine <=> dTDP-D-desosamine + 2 S-Adenosyl-L-homocysteine (R06427, EC 2.1.1.234). Catalysed by dTDP-3-amino-3,4,6-trideoxy-alpha-D-glucopyranose N,N-dimethyltransferase: UA75_17810.

[Further reactions]
  dTDP-3-methyl-4-oxo-2,6-dideoxy-D-glucose <=> dTDP-3-methyl-4-oxo-2,6-dideoxy-L-allose (R08934, EC 5.1.3.-). Catalysed by 5-epimerase: UA75_05670, UA75_16855.
  dTDP-3-oxo-2,6-dideoxy-D-glucose <=> dTDP-2,6-dideoxy-D-kanosamine (R08928). Catalysed by dTDP-3-amino-2,3,6-trideoxy-4-keto-D-glucose/dTDP-3-amino-3,4,6-trideoxy-alpha-D-glucose/dTDP-2,6-dideoxy-D-kanosamine transaminase: UA75_05680.
  dTDP-glucose => dTDP-D-glucuronate. dTDP-glucose + 2 NAD+ + H2O <=> dTDP-D-glucuronate + 2 NADH + 2 H+ (R11471, EC 1.1.1.-). Catalysed by dTDP-alpha-D-glucose dehydrogenase: UA75_17995.
  dTDP-D-glucuronate => dTDP-4-oxo-alpha-D-xylose. dTDP-D-glucuronate + NAD+ <=> dTDP-4-oxo-alpha-D-xylose + CO2 + NADH + H+ (R11472, EC 1.1.1.-). Catalysed by dTDP-alpha-D-glucuronic acid decarboxylase: UA75_18075.
  dTDP-4-oxo-alpha-D-xylose <=> dTDP-3-methyl-4-oxo-alpha-D-ribopyranose (R11466, EC 2.1.1.-). Catalysed by C-methyltransferase: UA75_17985.
  dTDP-3-methyl-4-oxo-alpha-D-ribopyranose <=> dTDP-madurosamine (R11467). Catalysed by aminotransferase: UA75_17990.
  dTDP-4-oxo-2-deoxy-alpha-D-pentos-2-ene => dTDP-4-oxo-2-deoxy-beta-L-xylose. dTDP-4-oxo-2-deoxy-alpha-D-pentos-2-ene + NADPH + H+ <=> dTDP-4-oxo-2-deoxy-beta-L-xylose + NADP+ (R11474, EC 1.1.1.-). Catalysed by NDP-hexose C3-ketoreductase / dTDP-4-oxo-2-deoxy-alpha-D-pentos-2-ene 2,3-reductase: UA75_16850.

[Modules complete in this genome]
  dTDP-L-Rha biosynthesis, Glc-1P => dTDP-L-Rha (M00793)
